Citric Acid Cycle in Methylocystis bryophila S285
Subsystem of EMBL GEMs Methylocystis bryophila S285, a genome-scale metabolic model of Methylocystis bryophila S285. It holds 10 reactions and 13 genes.
The model file names no subsystems; reactions are grouped by the subsystem or pathway that their identifiers have in BiGG, VMH, KEGG or MetaCyc, so a group may be only a fragment of its pathway.

1. Oxoglutarate dehydrogenase (dihydrolipoamide S-succinyltransferase) (AKGDb), EC 2.3.1.61
   CoA + S Succinyldihydrolipoamide -> Succinyl-CoA + Dihydrolipoamide  (cytosol)
   Genes: WP_085773656.1

2. Succinyl-CoA synthetase (ADP-forming) (SUCOAS), EC 6.2.1.5
   ATP + CoA + Succinate <-> ADP + Phosphate + Succinyl-CoA  (cytosol)
   Genes: (WP_085770165.1 and WP_085772720.1) or (WP_085770165.1 and WP_085773661.1) or (WP_085772719.1 and WP_085773661.1)

3. Fumarase (FUM), EC 4.2.1.2
   Fumarate + H2O <-> L-Malate  (cytosol)
   Genes: WP_085771246.1 or WP_085771564.1

4. Malate dehydrogenase (MDH), EC 1.1.1.37
   L-Malate + NAD+ <-> H+ + NADH + Oxaloacetate  (cytosol)
   Genes: WP_085773219.1

5. Citrate synthase (CS), EC 2.3.3.3
   Acetyl-CoA + H2O + Oxaloacetate -> Citrate + CoA + H+  (cytosol)
   Genes: WP_085771909.1

6. Aconitase (ACONT), EC 4.2.1.3
   Citrate <-> Isocitrate  (cytosol)
   Genes: WP_085771329.1

7. Aconitase (half-reaction B, Isocitrate hydro-lyase) (ACONTb), EC 4.2.1.3
   Cis-Aconitate + H2O <-> Isocitrate  (cytosol)
   Genes: WP_085771313.1 or WP_085771329.1

8. Isocitrate dehydrogenase (NADP) (ICDHyr), EC 1.1.1.42
   Isocitrate + NADP+ <-> 2-Oxoglutarate + CO2 + NADPH  (cytosol)
   Genes: WP_085772267.1

9. Aconitase (half-reaction A, Citrate hydro-lyase) (ACONTa), EC 4.2.1.3
   Citrate <-> Cis-Aconitate + H2O  (cytosol)
   Genes: WP_085771313.1 or WP_085771329.1

10. Succinate dehydrogenase (SUCD1), EC 1.3.5.1
   FADH2 + Fumarate -> FAD + Succinate  (cytosol)
   Genes: WP_085770315.1

Genes: WP_085771329.1, WP_085771313.1, WP_085773656.1, WP_085771909.1, WP_085771246.1, WP_085771564.1, WP_085772267.1, WP_085773219.1, WP_085770315.1, WP_085770165.1, WP_085772720.1, WP_085773661.1, WP_085772719.1